Lipoprotein biosynthesis (diacylglyceryl transfer) in Micromonospora violae

Class: Protein modification. Proteins placed by automatic annotation (unreviewed entries).

Member: phosphatidylglycerol--prolipoprotein diacylglyceryl transferase (EC 2.5.1.145). Genes: lgt (EV382_3273, A0A4V2FPF1)
  L-cysteinyl-[prolipoprotein] + a 1,2-diacyl-sn-glycero-3-phospho-(1'-sn-glycerol) = an S-1,2-diacyl-sn-glyceryl-L-cysteinyl-[prolipoprotein] + sn-glycerol 1-phosphate + H(+) [RHEA:56712]
